Polypeptide chain elongation in Flavobacterium branchiophilum FL-15

Class: Protein biosynthesis. Proteins placed by automatic annotation (unreviewed entries).

Other members. Genes: efp (FBFL15_2082, G2Z2E9)
